# Protein translocation > nucleus > nuclear pore complex (NPC) > nuclear basket

Organism: Manihot esculenta
Source: MapMan bin assignment (MapMan store resource 540)

Protein translocation > nucleus > nuclear pore complex (NPC) > nuclear basket > nucleoporin (NUP50) (2):
- LOC110613690 (nuclear pore complex protein NUP50A)
- LOC110626740 (nuclear pore complex protein NUP50A)

Protein translocation > nucleus > nuclear pore complex (NPC) > nuclear basket > nucleoporin (NUA) (1):
- LOC110603690 (nuclear-pore anchor)

Protein translocation > nucleus > nuclear pore complex (NPC) > nuclear basket > nucleoporin (NUP1/NUP136) (3):
- LOC110612144 (protein KAKU4)
- LOC110619020 (nuclear pore complex protein NUP1)
- LOC110624036 (nuclear pore complex protein NUP1)

Identifier: 23.5.1.5
Parent bin: Protein translocation > nucleus > nuclear pore complex (NPC)
Child terms with annotated genes: Protein translocation > nucleus > nuclear pore complex (NPC) > nuclear basket > nucleoporin (NUP50) (2); Protein translocation > nucleus > nuclear pore complex (NPC) > nuclear basket > nucleoporin (NUA) (1); Protein translocation > nucleus > nuclear pore complex (NPC) > nuclear basket > nucleoporin (NUP1/NUP136) (3)
